AGORA2 Ardenticatena maritima 110S: Pyrimidine catabolism
Organism: Ardenticatena maritima 110S
11 reactions and 6 genes.

reaction | equation | compartment | EC | gene rule | PMID
DHPM1: Dihydropyrimidinase (5, 6-Dihydrouracil) | 5,6-dihydrouracil + Water -> N-carbamoyl-beta-alaninate + proton | cytosol | 3.5.2.2 | ARMA_RS12030 | -
DHPM2: Dihydropyrimidinase (Dihydrothymine) | 5,6-dihydrothymine + Water -> 3-Ureidoisobutyrate + proton | cytosol | 3.5.2.2 | ARMA_RS12030 | -
NTD1: 5-Nucleotidase (dUMP) | dUMP + Water -> Deoxyuridine + hydrogenphosphate | cytosol | 3.1.3.5, 3.1.3.89 | (ARMA_RS11100 or ARMA_RS13210) or ARMA_RS10580 | -
NTD2: 5-Nucleotidase (UMP) | Water + UMP -> hydrogenphosphate + Uridine | cytosol | 3.1.3.5 | ARMA_RS13210 or ARMA_RS11100 | -
PYNP2r: Pyrimidine-Nucleoside Phosphorylase (Uracil) | hydrogenphosphate + Uridine <-> alpha-D-Ribose 1-phosphate + uracil | cytosol | 2.4.2.2, 2.4.2.3 | ARMA_RS02725 | -
PYNP1: pyrimidine-nucleoside phosphorylase (cytosine) | cytosine + alpha-D-Ribose 1-phosphate -> Cytidine + hydrogenphosphate | cytosol | 2.4.2.2 | ARMA_RS02725 | -
CYTD: Cytidine Deaminase | Cytidine + Water + proton -> Ammonium + Uridine | cytosol | 3.5.4.5 | ARMA_RS04295 | -
NTD3: 5-Nucleotidase (dCMP) | dCMP + Water -> Deoxycytidine + hydrogenphosphate | cytosol | 3.1.3.5, 3.1.3.89 | ARMA_RS11100 or ARMA_RS13210 | -
DCYTD: Deoxycytidine Deaminase | Deoxycytidine + Water + proton -> Deoxyuridine + Ammonium | cytosol | 3.5.4.5 | ARMA_RS04295 | -
NTD4: 5-Nucleotidase (CMP) | CMP + Water -> Cytidine + hydrogenphosphate | cytosol | 3.1.3.5, 3.1.3.91 | ARMA_RS13210 or ARMA_RS11100 | -
NTD5: 5-Nucleotidase (dTMP) | dTMP + Water -> hydrogenphosphate + Thymidine | cytosol | 3.1.3.35, 3.1.3.5, 3.1.3.89 | ARMA_RS13210 or ARMA_RS11100 | -